Urea degradation in Geopseudomonas sagittaria

Class: Nitrogen metabolism. Proteins placed by automatic annotation (unreviewed entries).

Sub-pathway: CO(2) and NH(3) from urea (urease route)
Step 1 of 1: urease (EC 3.5.1.5). Genes: ureC (SAMN05216229_11578, A0A1I5X7U4), ureB (SAMN05216229_11579, A0A1I5X7Z4), ureA (SAMN05216229_11580, A0A1I5X7Z8)
  urea + 2 H2O + H(+) = hydrogencarbonate + 2 NH4(+) [RHEA:20557]
